Bacterial chemotaxis - Marnyiella aurantia
KEGG pathway cbau02030
Organism: Marnyiella aurantia (Prokaryotes > Bacteria > Bacteroidota > Marnyiella)
Derived from the reference map by orthology, which does not show that the pathway is active here.
Only part of this genome's gene assignments is listed here.
Class: Cellular Processes > Cell motility

Chemotaxis is the process by which cells sense chemical gradients in their environment and then move towards more favorable conditions. In chemotaxis, events at the receptors control autophosphorylation of the CheA histidine kinase, and the phosphohistidine is the substrate for the response regulator CheY, which catalyzes the transfer of the phosphoryl group to a conserved aspartate. The resulting CheY-P can interact with the switch mechanism in the motor. This interaction causes a change in behavior, such as in direction or speed of rotation of flagella.

Genes:
- H1R16_02320: chemotaxis protein CheB [K03412; EC 3.1.1.61, 3.5.1.44]
